# Ubiquinone and other terpenoid-quinone biosynthesis - Pectobacterium aquaticum
KEGG pathway paqu00130
Organism: Pectobacterium aquaticum (Prokaryotes > Bacteria > Enterobacteria > Pectobacterium)
The steps and any description are KEGG's general ones. This genome's genes are matched to them by orthology.
Class: Metabolism > Metabolism of cofactors and vitamins

Ubiquinone (UQ), also called coenzyme Q, and plastoquinone (PQ) are electron carriers in oxidative phosphorylation and photosynthesis, respectively. The quinoid nucleus of ubiquinone is derived from the shikimate pathway; 4-hydroxybenzoate is directly formed from chorismate in bacteria, while it can be formed from either chorismate or tyrosine in yeast. The following biosynthesis of terpenoid moiety involves reactions of prenylation, decarboxylation, and three hydroxylations alternating with three methylations. The order of these reactions are somewhat different between bacteria and yeast. Phylloquinone (vitamin K1), menaquinone (vitamin K2), and tocopherol (vitamin E) are fat-soluble vitamins. Phylloquinone is a compound present in all photosynthetic plants serving as a cofactor for photosystem I-mediated electron transport. Menaquinone is an obligatory component of the electron-transfer pathway in bacteria.

Menaquinone biosynthesis, chorismate (+ polyprenyl-PP) => menaquinol (module M00116, complete in this genome)
(1) Chorismate <=> Isochorismate (R01717, EC 5.4.4.2). Catalysed by isochorismate synthase: DMB82_0002650; menaquinone-specific isochorismate synthase: menF (DMB82_0014830).
(2) Isochorismate => 2-Succinyl-5-enolpyruvyl-6-hydroxy-3-cyclohexene-1-carboxylate. Isochorismate + 2-Oxoglutarate <=> 2-Succinyl-5-enolpyruvyl-6-hydroxy-3-cyclohexene-1-carboxylate + CO2 (R08165, EC 2.2.1.9). Catalysed by 2-succinyl-5-enolpyruvyl-6-hydroxy-3-cyclohexene-1-carboxylate synthase: menD (DMB82_0014825).
(3) 2-Succinyl-5-enolpyruvyl-6-hydroxy-3-cyclohexene-1-carboxylate => (1R,6R)-6-Hydroxy-2-succinylcyclohexa-2,4-diene-1-carboxylate. 2-Succinyl-5-enolpyruvyl-6-hydroxy-3-cyclohexene-1-carboxylate <=> (1R,6R)-6-Hydroxy-2-succinylcyclohexa-2,4-diene-1-carboxylate + Pyruvate (R08166, EC 4.2.99.20). Catalysed by 2-succinyl-6-hydroxy-2,4-cyclohexadiene-1-carboxylate synthase: menH (DMB82_0014820).
(4) (1R,6R)-6-Hydroxy-2-succinylcyclohexa-2,4-diene-1-carboxylate => 2-Succinylbenzoate. 2-Succinylbenzoate + H2O <=> (1R,6R)-6-Hydroxy-2-succinylcyclohexa-2,4-diene-1-carboxylate (R04031, EC 4.2.1.113). Catalysed by o-succinylbenzoate synthase: menC (DMB82_0014810).
(5) 2-Succinylbenzoate => 2-Succinylbenzoyl-CoA. ATP + 2-Succinylbenzoate + CoA <=> AMP + Diphosphate + 2-Succinylbenzoyl-CoA (R04030, EC 6.2.1.26). Catalysed by o-succinylbenzoate---CoA ligase: menE (DMB82_0014805).
(6) 2-Succinylbenzoyl-CoA <=> 1,4-Dihydroxy-2-naphthoyl-CoA. 2-Succinylbenzoyl-CoA <=> 1,4-Dihydroxy-2-naphthoyl-CoA + H2O (R07263, EC 4.1.3.36). Catalysed by naphthoate synthase: menB (DMB82_0014815).
(7) 1,4-Dihydroxy-2-naphthoyl-CoA => 1,4-Dihydroxy-2-naphthoate. 1,4-Dihydroxy-2-naphthoyl-CoA + H2O <=> 1,4-Dihydroxy-2-naphthoate + CoA (R07262, EC 3.1.2.28). Catalysed by 1,4-dihydroxy-2-naphthoyl-CoA hydrolase: menI (DMB82_0009330).
(8) 1,4-Dihydroxy-2-naphthoate + all-trans-Polyprenyl diphosphate => Demethylmenaquinol. all-trans-Polyprenyl diphosphate + 1,4-Dihydroxy-2-naphthoate <=> Demethylmenaquinol + Diphosphate + CO2 (R10757, EC 2.5.1.74). Catalysed by 1,4-dihydroxy-2-naphthoate polyprenyltransferase: DMB82_0000750.
(9) Demethylmenaquinol => Menaquinol. Demethylmenaquinol + S-Adenosyl-L-methionine <=> Menaquinol + S-Adenosyl-L-homocysteine (R09736, EC 2.1.1.163). Catalysed by demethylmenaquinone methyltransferase / 2-methoxy-6-polyprenyl-1,4-benzoquinol methylase: ubiE (DMB82_0019400).

Ubiquinone biosynthesis, prokaryotes, chorismate (+ polyprenyl-PP) => ubiquinol (module M00117, complete in this genome)
(1) Chorismate <=> 4-Hydroxybenzoate. 4-Hydroxybenzoate + Pyruvate <=> Chorismate (R01302, EC 4.1.3.40). Catalysed by chorismate lyase: ubiC (DMB82_0002955).
(2) 4-Hydroxybenzoate + all-trans-Polyprenyl diphosphate => 4-Hydroxy-3-polyprenylbenzoate. all-trans-Polyprenyl diphosphate + 4-Hydroxybenzoate <=> 4-Hydroxy-3-polyprenylbenzoate + Diphosphate (R05000, EC 2.5.1.39). Catalysed by 4-hydroxybenzoate polyprenyltransferase: ubiA (DMB82_0002960).
(3) 4-Hydroxy-3-polyprenylbenzoate => 2-Polyprenylphenol. 2-Polyprenylphenol + CO2 <=> 4-Hydroxy-3-polyprenylbenzoate (R04985, EC 4.1.1.98). Catalysed by 4-hydroxy-3-polyprenylbenzoate decarboxylase: ubiD (DMB82_0019355); flavin prenyltransferase: DMB82_0007330.
(4) 2-Polyprenylphenol => 2-Polyprenyl-6-hydroxyphenol. 2-Polyprenylphenol + NADPH + H+ + Oxygen <=> 2-Polyprenyl-6-hydroxyphenol + NADP+ + H2O (R08768, EC 1.14.13.240). Catalysed by 2-polyprenylphenol 6-hydroxylase: ubiI (DMB82_0002755).
(5) 2-Polyprenyl-6-hydroxyphenol => 2-Polyprenyl-6-methoxyphenol. 2-Polyprenyl-6-hydroxyphenol + S-Adenosyl-L-methionine <=> 2-Polyprenyl-6-methoxyphenol + S-Adenosyl-L-homocysteine (R08769, EC 2.1.1.222). Catalysed by 2-polyprenyl-6-hydroxyphenyl methylase / 3-demethylubiquinone-9 3-methyltransferase: ubiG (DMB82_0014860).
(6) 2-Polyprenyl-6-methoxyphenol => 2-Methoxy-6-all-trans-polyprenyl-1,4-benzoquinol. 2-Polyprenyl-6-methoxyphenol + Oxygen <=> 2-Methoxy-6-all-trans-polyprenyl-1,4-benzoquinol + H2O (R12658, EC 1.14.13.-). Catalysed by 2-octaprenyl-6-methoxyphenol hydroxylase: ubiH (DMB82_0002750).
(7) 2-Methoxy-6-all-trans-polyprenyl-1,4-benzoquinol => 5-Methoxy-2-methyl-3-(all-trans-polyprenyl)benzene-1,4-diol. S-Adenosyl-L-methionine + 2-Methoxy-6-all-trans-polyprenyl-1,4-benzoquinol <=> S-Adenosyl-L-homocysteine + 5-Methoxy-2-methyl-3-(all-trans-polyprenyl)benzene-1,4-diol (R09737, EC 2.1.1.201). Catalysed by demethylmenaquinone methyltransferase / 2-methoxy-6-polyprenyl-1,4-benzoquinol methylase: ubiE.
(8) 5-Methoxy-2-methyl-3-(all-trans-polyprenyl)benzene-1,4-diol => 3-Demethylubiquinol. 5-Methoxy-2-methyl-3-(all-trans-polyprenyl)benzene-1,4-diol + Reduced acceptor + Oxygen <=> 3-Demethylubiquinol + Acceptor + H2O (R12067, EC 1.14.99.60). Catalysed by 3-demethoxyubiquinol 3-hydroxylase: ubiF (DMB82_0014500).
(9) 3-Demethylubiquinol => Ubiquinol. S-Adenosyl-L-methionine + 3-Demethylubiquinol <=> S-Adenosyl-L-homocysteine + Ubiquinol (R12657, EC 2.1.1.64). Catalysed by 2-polyprenyl-6-hydroxyphenyl methylase / 3-demethylubiquinone-9 3-methyltransferase: ubiG.

Ubiquinone biosynthesis, O2-independent, prokaryotes, chorismate (+ polyprenyl-PP) => ubiquinol (module M00989, complete in this genome)
(1) Chorismate <=> 4-Hydroxybenzoate. Reaction R01302 (ubiC), as in step 1 of module M00117.
(2) 4-Hydroxybenzoate + all-trans-Polyprenyl diphosphate => 4-Hydroxy-3-polyprenylbenzoate. Reaction R05000 (ubiA), as in step 2 of module M00117.
(3) 4-Hydroxy-3-polyprenylbenzoate => 2-Polyprenylphenol. Reaction R04985 (ubiD, DMB82_0007330), as in step 3 of module M00117.
(4) 2-Polyprenylphenol => 2-Polyprenyl-6-hydroxyphenol. 2-Polyprenylphenol + Prephenate + Acceptor <=> 2-Polyprenyl-6-hydroxyphenol + Phenylpyruvate + CO2 + Reduced acceptor (R13439, EC 1.97.1.15). Catalysed by 2-(all-trans-polyprenyl)phenol 6-hydroxylase (prephenate) UbiU: DMB82_0003665; 2-(all-trans-polyprenyl)phenol 6-hydroxylase (prephenate) UbiV: DMB82_0003660.
(5) 2-Polyprenyl-6-hydroxyphenol => 2-Polyprenyl-6-methoxyphenol. Reaction R08769 (ubiG), as in step 5 of module M00117.
(6) 2-Polyprenyl-6-methoxyphenol => 2-Methoxy-6-all-trans-polyprenyl-1,4-benzoquinol. 2-Polyprenyl-6-methoxyphenol + Prephenate + Acceptor <=> 2-Methoxy-6-all-trans-polyprenyl-1,4-benzoquinol + Phenylpyruvate + CO2 + Reduced acceptor (R13440, EC 1.97.1.15). Catalysed by 2-(all-trans-polyprenyl)phenol 6-hydroxylase (prephenate) UbiU: DMB82_0003665; 2-(all-trans-polyprenyl)phenol 6-hydroxylase (prephenate) UbiV: DMB82_0003660.
(7) 2-Methoxy-6-all-trans-polyprenyl-1,4-benzoquinol => 5-Methoxy-2-methyl-3-(all-trans-polyprenyl)benzene-1,4-diol. Reaction R09737 (ubiE), as in step 7 of module M00117.
(8) 5-Methoxy-2-methyl-3-(all-trans-polyprenyl)benzene-1,4-diol => 3-Demethylubiquinol. 5-Methoxy-2-methyl-3-(all-trans-polyprenyl)benzene-1,4-diol + Prephenate + Acceptor <=> 3-Demethylubiquinol + Phenylpyruvate + CO2 + Reduced acceptor (R13441, EC 1.97.1.15). Catalysed by 2-(all-trans-polyprenyl)phenol 6-hydroxylase (prephenate) UbiU: DMB82_0003665; 2-(all-trans-polyprenyl)phenol 6-hydroxylase (prephenate) UbiV: DMB82_0003660.
(9) 3-Demethylubiquinol => Ubiquinol. Reaction R12657 (ubiG), as in step 9 of module M00117.

Further reactions
* Phylloquinone => Phylloquinol. Phylloquinone + NADH + H+ <=> Phylloquinol + NAD+ (R03816, EC 1.6.5.2). Catalysed by NAD(P)H dehydrogenase (quinone): DMB82_0004330; NAD(P)H dehydrogenase (quinone): DMB82_0020685.
* Links 2-Polyprenyl-3-methyl-6-methoxy-1,4-benzoquinone and 2-Polyprenyl-3-methyl-5-hydroxy-6-methoxy-1,4-benzoquinone. 2-Polyprenyl-3-methyl-6-methoxy-1,4-benzoquinone + Reduced acceptor + Oxygen <=> 2-Polyprenyl-3-methyl-5-hydroxy-6-methoxy-1,4-benzoquinone + Acceptor + H2O (R08775, EC 1.14.13.-). Catalysed by 3-demethoxyubiquinol 3-hydroxylase: ubiF.
* Menaquinone => Menaquinol. Menaquinone + H+ + NADH <=> Menaquinol + NAD+ (R02964, EC 1.6.5.2). Catalysed by NAD(P)H dehydrogenase (quinone): DMB82_0004330; NAD(P)H dehydrogenase (quinone): DMB82_0020685.
* 2-Polyprenyl-6-methoxyphenol + Oxygen <=> 2-Polyprenyl-6-methoxy-1,4-benzoquinone + H2O (R08773, EC 1.14.13.-). Catalysed by 2-octaprenyl-6-methoxyphenol hydroxylase: ubiH.
* 2-Polyprenyl-6-methoxy-1,4-benzoquinone + S-Adenosyl-L-methionine <=> 2-Polyprenyl-3-methyl-6-methoxy-1,4-benzoquinone + S-Adenosyl-L-homocysteine (R08774). Catalysed by demethylmenaquinone methyltransferase / 2-methoxy-6-polyprenyl-1,4-benzoquinol methylase: ubiE.

Other genes on the map
* DMB82_0003670: SCP2 domain-containing protein [K24843]

Modules complete in this genome
* Menaquinone biosynthesis, chorismate (+ polyprenyl-PP) => menaquinol (M00116)
* Ubiquinone biosynthesis, prokaryotes, chorismate (+ polyprenyl-PP) => ubiquinol (M00117)
* Ubiquinone biosynthesis, O2-independent, prokaryotes, chorismate (+ polyprenyl-PP) => ubiquinol (M00989)
